Pathway: Lipopolysaccharide biosynthesis - Chitinophaga caeni
KEGG pathway cbae00540
Organism: Chitinophaga caeni (Prokaryotes > Bacteria > Bacteroidota > Chitinophaga)
Derived from the reference map by orthology, which does not show that the pathway is active here.
Class: Metabolism > Glycan biosynthesis and metabolism

Lipopolysaccharide (LPS) is the major component of the outer membrane of Gram-negative bacteria consisting of three domains: a hydrophobic anchor called lipid A, a non-repeating core oligosaccharide (OS) and a repetitive glycan polymer called O-antigen or O-polysaccharide (O-PS). The enzymes for the biosynthesis of lipid A are well conserved among Gram-negative bacterial species. The core OS connecting lipid A with O-antigen is divided into inner and outer parts. Five core types, K-12 and R1-R4, are identified in Escherichia coli, with the common inner part composed of Kdo (ketodeoxyoctulosonic acid) and Hep (heptose) residues and the outer part made of various sugar residues. O-antigen is the most variable part used for serotyping of pathogenic Escherichia coli, where about 170 types are known. All three domains are involved in toxicity, pathogenicity, antimicrobial resistance and other activities.

KDO2-lipid A biosynthesis, Raetz pathway, LpxL-LpxM type (module M00060, partly present):
(1) UDP-N-acetyl-alpha-D-glucosamine => UDP-3-O-(3-hydroxytetradecanoyl)-N-acetylglucosamine. (3R)-3-Hydroxytetradecanoyl-[acyl-carrier protein] + UDP-N-acetyl-alpha-D-glucosamine <=> Acyl-carrier protein + UDP-3-O-(3-hydroxytetradecanoyl)-N-acetylglucosamine (R04567, EC 2.3.1.129). Catalysed by UDP-N-acetylglucosamine acyltransferase: COR50_07920.
(2) UDP-3-O-(3-hydroxytetradecanoyl)-N-acetylglucosamine => UDP-3-O-(3-hydroxytetradecanoyl)-D-glucosamine. UDP-3-O-(3-hydroxytetradecanoyl)-N-acetylglucosamine + H2O <=> UDP-3-O-(3-hydroxytetradecanoyl)-D-glucosamine + Acetate (R04587, EC 3.5.1.108). Catalysed by UDP-3-O-[3-hydroxymyristoyl] N-acetylglucosamine deacetylase / 3-hydroxyacyl-[acyl-carrier-protein] dehydratase: COR50_07925.
(3) UDP-3-O-(3-hydroxytetradecanoyl)-D-glucosamine => UDP-2,3-bis(3-hydroxytetradecanoyl)glucosamine. UDP-3-O-(3-hydroxytetradecanoyl)-D-glucosamine + (3R)-3-Hydroxytetradecanoyl-[acyl-carrier protein] <=> UDP-2,3-bis(3-hydroxytetradecanoyl)glucosamine + Acyl-carrier protein (R04550, EC 2.3.1.191). Catalysed by UDP-3-O-[3-hydroxymyristoyl] glucosamine N-acyltransferase: COR50_04670, lpxD (COR50_07930).
(4) UDP-2,3-bis(3-hydroxytetradecanoyl)glucosamine => Lipid X. UDP-2,3-bis(3-hydroxytetradecanoyl)glucosamine + H2O <=> UMP + Lipid X (R04549, EC 3.6.1.54). Catalysed by UDP-2,3-diacylglucosamine hydrolase: COR50_06495.
(5) UDP-2,3-bis(3-hydroxytetradecanoyl)glucosamine + Lipid X => Lipid A disaccharide. UDP-2,3-bis(3-hydroxytetradecanoyl)glucosamine + Lipid X <=> UDP + Lipid A disaccharide (R04606, EC 2.4.1.182). Catalysed by lipid-A-disaccharide synthase: COR50_01425.
(6) Lipid A disaccharide => 2,3,2'3'-Tetrakis(3-hydroxytetradecanoyl)-D-glucosaminyl-1,6-beta-D-glucosamine 1,4'-bisphosphate. ATP + Lipid A disaccharide <=> ADP + 2,3,2'3'-Tetrakis(3-hydroxytetradecanoyl)-D-glucosaminyl-1,6-beta-D-glucosamine 1,4'-bisphosphate (R04657, EC 2.7.1.130). Catalysed by tetraacyldisaccharide 4'-kinase: lpxK (COR50_15940).
(7) 2,3,2'3'-Tetrakis(3-hydroxytetradecanoyl)-D-glucosaminyl-1,6-beta-D-glucosamine 1,4'-bisphosphate => 3-Deoxy-D-manno-octulosonyl-lipid IV(A). 2,3,2'3'-Tetrakis(3-hydroxytetradecanoyl)-D-glucosaminyl-1,6-beta-D-glucosamine 1,4'-bisphosphate + CMP-3-deoxy-D-manno-octulosonate <=> 3-Deoxy-D-manno-octulosonyl-lipid IV(A) + CMP (R04658, EC 2.4.99.12). Catalysed by 3-deoxy-D-manno-octulosonic-acid transferase: COR50_09390.
(8) 3-Deoxy-D-manno-octulosonyl-lipid IV(A) => KDO2-lipid IVA. 3-Deoxy-D-manno-octulosonyl-lipid IV(A) + CMP-3-deoxy-D-manno-octulosonate <=> KDO2-lipid IVA + CMP (R05074, EC 2.4.99.13). Catalysed by 3-deoxy-D-manno-octulosonic-acid transferase: COR50_09390.
(9) KDO2-lipid IVA => Lauroyl-KDO2-lipid IV(A). Dodecanoyl-[acyl-carrier protein] + KDO2-lipid IVA <=> Lauroyl-KDO2-lipid IV(A) + Acyl-carrier protein (R05146, EC 2.3.1.241). Catalysed by Kdo2-lipid IVA lauroyltransferase/acyltransferase: COR50_06305.
(10) Lauroyl-KDO2-lipid IV(A) => KDO2-lipid A. Reaction R05075. No gene is listed for this step.

Further reactions:
Octadecanoyl-[acyl-carrier protein] + H. pylori KDO2-lipid IVA <=> Stearoyl-KDO2-lipid IVA + Acyl-carrier protein (R12193, EC 2.3.1.-). Catalysed by Kdo2-lipid IVA lauroyltransferase/acyltransferase: COR50_06305.
3-Deoxy-D-manno-octulosonyl-lipid IV(A) + CMP-3-deoxy-D-manno-octulosonate <=> Di[3-deoxy-D-manno-octulosonyl]-lipid IV(A) + CMP (R06285, EC 2.4.99.13). Catalysed by 3-deoxy-D-manno-octulosonic-acid transferase: COR50_09390.
